# Carbapenem biosynthesis - Pseudoalteromonas piscicida
KEGG pathway ppis00332
Organism: Pseudoalteromonas piscicida (Prokaryotes > Bacteria > other Gammaproteobacteria > Pseudoalteromonas)
Projected from a reference pathway through KEGG orthologs, so not all of it need apply to this organism.
Class: Metabolism > Biosynthesis of other secondary metabolites

Carbapenems are broad-spectrum beta-lactam antibiotics, which are often considered as the antibiotics of last resort. A naturally occurring carbapenem, thienamycin, was first discovered in Streptomyces cattleya. This diagram shows how a simple carbapenem, carbapenem-3-carboxylate, is synthesized from malonyl-CoA and pyrroline-5-carboxylate. For structurally complex carbapenems, such as thienamycin, olivanic acid, epi-thienamycin and carbapenems of the OA-6129 group, uncertainty remains about the mechanism and timing for the inversion of the C-5 carbapenam bridgehead, the desaturation of the C-2/C-3 bond and the attachment of the C-2 and C-6 side chains.

## Reactions
L-Glutamate => L-Glutamyl 5-phosphate. ATP + L-Glutamate <=> ADP + L-Glutamyl 5-phosphate (R00239, EC 2.7.2.11). Catalysed by glutamate 5-kinase: B1L02_13730, proB (B1L02_15950).
L-Glutamyl 5-phosphate => L-Glutamate 5-semialdehyde. L-Glutamate 5-semialdehyde + Orthophosphate + NADP+ <=> L-Glutamyl 5-phosphate + NADPH + H+ (R03313, EC 1.2.1.41). Catalysed by glutamate-5-semialdehyde dehydrogenase: B1L02_15945.
